External stimuli response > pathogen > pattern-triggered immunity (PTI) network
Glycine max, MapMan bin assignment (PLAZA 5.0)

Identifier: 26.9.1
Parent bin: External stimuli response > pathogen
Child terms with annotated genes: External stimuli response > pathogen > pattern-triggered immunity (PTI) network > bacterial elicitor response (29); External stimuli response > pathogen > pattern-triggered immunity (PTI) network > fungal elicitor response (18); External stimuli response > pathogen > pattern-triggered immunity (PTI) network > nematode elicitor response (4)

External stimuli response > pathogen > pattern-triggered immunity (PTI) network > bacterial elicitor response (29):
- LOC100305355 (somatic embryogenesis receptor-like kinase-like protein)
- LOC100305425 (protein kinase)
- LOC100305438 (receptor-like cytoplasmic kinase1-like protein)
- LOC100305440 (protein kinase)
- LOC100775335 (receptor-like cytoplasmic kinase 176)
- LOC100781583 (serine/threonine-protein kinase BSK1)
- LOC100788119 (LRR receptor-like serine/threonine-protein kinase FLS2)
- LOC100788856 (protein kinase APK1A, chloroplastic-like)
- LOC100789884 (somatic embryogenesis receptor kinase 2)
- LOC100790026 (serine/threonine-protein kinase PCRK1)
- LOC100793817 (probable serine/threonine-protein kinase NAK-like)
- LOC100795058 (probable serine/threonine-protein kinase PBL10)
- LOC100798404 (protein kinase APK1A, chloroplastic-like)
- LOC100800522 (BRASSINOSTEROID INSENSITIVE 1-associated receptor kinase 1)
- LOC100800735 (receptor-like cytoplasmic kinase 176)
- LOC100801433 (BRASSINOSTEROID INSENSITIVE 1-associated receptor kinase 1)
- LOC100804180 (BRASSINOSTEROID INSENSITIVE 1-associated receptor kinase 1)
- LOC100804708 (BRASSINOSTEROID INSENSITIVE 1-associated receptor kinase 1)
- LOC100808907 (serine/threonine-protein kinase BSK1)
- LOC100809679 (protein kinase APK1A, chloroplastic-like)
- LOC100811825 (serine/threonine-protein kinase PCRK1)
- LOC100813060 (serine/threonine-protein kinase PCRK1)
- LOC100813918 (somatic embryogenesis receptor kinase 2)
- LOC100817276 (serine/threonine-protein kinase PCRK1)
- LOC100817960 (LRR receptor-like serine/threonine-protein kinase FLS2-like)
- LOC100818744 (receptor-like cytoplasmic kinase 176)
- LOC100819620 (probable serine/threonine-protein kinase NAK-like)
- LOC106795104 (receptor-like cytoplasmic kinase 176)
- SERK1 (somatic embryogenesis receptor kinase)

External stimuli response > pathogen > pattern-triggered immunity (PTI) network > fungal elicitor response (18):
- Glyma.14G046200
- LOC100783535 (serine/threonine-protein kinase PBL27)
- LOC100305422 (serine/threonine-protein kinase)
- LOC100499648 (protein kinase-like protein)
- LOC100811504 (G-type lectin S-receptor-like serine/threonine-protein kinase CES101)
- LOC100793549 (probable serine/threonine-protein kinase PBL7)
- LOC100803042 (lysM domain receptor-like kinase 3)
- LOC100806955 (chitin elicitor receptor kinase 1)
- LOC100777781 (lysM domain receptor-like kinase 3)
- LYK10 (protein LYK2)
- LOC100814575 (serine/threonine-protein kinase PBL27)
- LOC100777987 (serine/threonine-protein kinase PBS1)
- LOC100776041 (probable serine/threonine-protein kinase PBL7)
- RJ1 (LysM-type receptor kinase NFR1alpha)
- LOC100804190 (lysM domain-containing GPI-anchored protein 2)
- LOC100305406 (serine/threonine protein kinase)
- LOC100818024 (probable serine/threonine-protein kinase PBL7)
- LOC100802308 (chitin elicitor receptor kinase 1)

External stimuli response > pathogen > pattern-triggered immunity (PTI) network > nematode elicitor response (4):
Glyma.05G024000 LOC100781769 LOC100813425 LOC100816573
